panAsp_v2_187_50_1385 (panAsp-GEM): Tricarboxylic acid cycle and glyoxylate/dicarboxylate metabolism
Organism: Aspergillus oryzae
29 reactions and 43 genes.

reaction | equation | compartment | EC | gene rule | PMID
NADP-dependent isocitrate dehydrogenase | isocitrate + NADP(+) => 2-oxoglutarate + CO2 + NADPH | cytoplasm | 1.1.1.42 | AO090005001405;AO090005001404;AO090005001403 | -
NADP-dependent isocitrate dehydrogenase | NADP(+) + isocitrate => 2-oxoglutarate + CO2 + NADPH | peroxisome | 1.1.1.42 | AO090005001405;AO090005001404;AO090005001403 | -
Fumarate reductase (flavoprotein subunit) | fumarate [cytoplasm] + FADH2 [mitochondrion] => succinate [cytoplasm] + FAD [mitochondrion] | several | 1.3.99.1 | AO090003000831 | -
NAD-dependent malate dehydrogenase | (S)-malate + NAD(+) <=> NADH + oxaloacetate | cytoplasm | 1.1.1.37 | AO090005000438;AO090701000013;AO090005000437 | -
Citrate lyase | citrate <=> acetate + oxaloacetate | cytoplasm | 4.1.3.6 | AO090009000285 | -
Carboxyphosphonoenolpyruvate phosphonomutase | H2O + oxaloacetate => acetate + oxalate | cytoplasm | 3.7.1.1 | AO090005001508;AO090701000316 or AO090701000233 | -
Oxalate decarboxylase | oxalate => CO2 + formate | cytoplasm | 4.1.1.2 | AO090010000631 or AO090005000078 | -
ATP citrate synthase | ATP + citrate + CoA => acetyl-CoA + ADP + oxaloacetate + phosphate | cytoplasm | 2.3.3.8 | AO090023000205 and AO090023000206 | -
Isocitrate lyase | isocitrate => glyoxylate + succinate | peroxisome | 4.1.3.1 | AO090009000219 | -
Malate synthase | acetyl-CoA + glyoxylate + H2O => CoA + (S)-malate | peroxisome | 2.3.3.9 | AO090009000557 | -
Glycolaldehyde dehydrogenase | glycoaldehyde + H2O + NAD(+) <=> glycolate + NADH | peroxisome | 1.2.1.21 | - | -
Glyoxylate reductase | NADP(+) + glycolate => glyoxylate + NADPH | peroxisome | 1.1.1.79 | AO090023000508 or AO090012000231;AO090003001032;AO090011000368;AO090011000367 | -
Glycolate oxidase | glycolate + oxygen => hydrogen peroxide + glyoxylate | peroxisome | 1.1.3.15 | AO090026000735 or AO090010000085 or AO090138000044;AO090138000045;AO090138000043 or AO090010000724;AO090010000622;AO090010000623 | -
Hydroxypyruvate reductase | D-glycerate + NAD(+) <=> 3-hydroxypyruvate + NADH | peroxisome | 1.1.1.29 | AO090012000231;AO090003001032;AO090011000368;AO090011000367 | -
Tartrate dehydrogenase | NAD(+) + tartrate <=> NADH + 2-hydroxy-3-oxosuccinic acid | cytoplasm | 1.1.1.93 | AO090003000929 or AO090020000210 | -
Oxaloglycolate reductase (decarboxylating) | NAD(+) + 2-hydroxy-3-oxosuccinic acid => CO2 + D-glycerate + NADH | cytoplasm | 1.1.1.92 | - | -
Citrate synthase | acetyl-CoA + H2O + oxaloacetate <=> citrate + CoA | mitochondrion | 2.3.3.1 | AO090010000170 or AO090012000321;AO090012000319;AO090012000320;AO090012000318;AO090012000322 or AO090102000627;AO090009000568 | -
Aconitate hydratase | citrate <=> cis-aconitate + H2O | mitochondrion | 4.2.1.3 | AO090001000484 or cluster_3669 or AO090005000045;AO090001000642;AO090003000415 | -
Aconitate hydratase | cis-aconitate + H2O <=> isocitrate | mitochondrion | 4.2.1.3 | AO090001000484 or cluster_3669 or AO090005000045;AO090001000642;AO090003000415 | -
NAD-dependent isocitrate dehydrogenase | isocitrate + NAD(+) => 2-oxoglutarate + CO2 + NADH | mitochondrion | 1.1.1.41 | AO090003000008 and AO090012000629 | -
Dihydrolipoamide S-succinyltransferase complex | 2-oxoglutarate + CoA + NAD(+) => CO2 + NADH + succinyl-CoA | mitochondrion | 1.2.4.2, 2.3.1.61, 1.8.1.4 | AO090003001055 and AO090005001173;AO090005001174;AO090005001170;AO090005001172;AO090005001171 and AO090005001173;AO090005001174;AO090005001170;AO090005001172;AO090005001171 and AO090005001173;AO090005001174;AO090005001170;AO090005001172;AO090005001171 and AO090005001173;AO090005001174;AO090005001170;AO090005001172;AO090005001171 and AO090011000486 and AO090020000008 | -
Succinyl-CoA alpha-ketoacid-CoA transferase | acetoacetate + succinyl-CoA => acetoacetyl-CoA + succinate | mitochondrion | 2.8.3.5 | AO090124000071 or AO090009000193;AO090009000195;AO090003000943;AO090009000194 | -
Succinate-CoA ligase (GDP-forming) | GDP + phosphate + succinyl-CoA <=> CoA + GTP + succinate | mitochondrion | 6.2.1.4 | AO090009000644 | -
Succinate-CoA ligase (ADP-forming) | ADP + phosphate + succinyl-CoA <=> ATP + CoA + succinate | mitochondrion | 6.2.1.5 | AO090023000354 and AO090038000330;AO090038000333 and AO090206000040 | -
Succinate dehydrogenase (flavoprotein subunit) | ubiquinone + succinate <=> fumarate + ubiquinol | mitochondrion | 1.3.5.1 | AO090010000505 and AO090020000415;AO090020000414 and AO090020000596 | -
Fumarate reductase (flavoprotein subunit) | FADH2 + fumarate => FAD + succinate | mitochondrion | 1.3.99.1 | AO090005000592 | -
Fumarate hydratase | fumarate + H2O <=> (S)-malate | mitochondrion | 4.2.1.2 | AO090120000133 | -
NAD-dependent malate dehydrogenase | (S)-malate + NAD(+) <=> NADH + oxaloacetate | mitochondrion | 1.1.1.37 | AO090005000438;AO090701000013;AO090005000437 | -
NADP-dependent isocitrate dehydrogenase | isocitrate + NADP(+) => 2-oxoglutarate + CO2 + NADPH | mitochondrion | 1.1.1.42 | AO090005001405;AO090005001404;AO090005001403 | -